# Pyrimidine metabolism - Terrabacter sp. C0L_2
KEGG pathway ted00240
Organism: Terrabacter sp. C0L_2 (Prokaryotes > Bacteria > Actinomycetota > Terrabacter)
Projected from a reference pathway through KEGG orthologs, so not all of it need apply to this organism.
Class: Metabolism > Nucleotide metabolism

## Pyrimidine ribonucleotide biosynthesis, UMP => UDP/UTP,CDP/CTP (module M00052, complete in this genome)
1) UMP <=> UDP. ATP + UMP <=> ADP + UDP (R00158, EC 2.7.4.22). Catalysed by uridylate kinase: pyrH (U5C87_18945).
2) UDP <=> UTP. ATP + UDP <=> ADP + UTP (R00156, EC 2.7.4.6). Catalysed by nucleoside-diphosphate kinase: ndk (U5C87_18550).
3) UTP => CTP. ATP + UTP + Ammonia <=> ADP + Orthophosphate + CTP (R00571, EC 6.3.4.2). Catalysed by CTP synthase: U5C87_13260. Alternatively: ATP + UTP + L-Glutamine + H2O <=> ADP + Orthophosphate + CTP + L-Glutamate (R00573, EC 6.3.4.2). Catalysed by CTP synthase: U5C87_13260.
4) CTP <=> CDP. ATP + CDP <=> ADP + CTP (R00570, EC 2.7.4.6). Catalysed by nucleoside-diphosphate kinase: ndk.

## De novo pyrimidine biosynthesis, glutamine (+ PRPP) => UMP (module M00051, partly present)
1) L-Glutamine => Carbamoyl phosphate. 2 ATP + L-Glutamine + HCO3- + H2O <=> 2 ADP + Orthophosphate + L-Glutamate + Carbamoyl phosphate (R00575, EC 6.3.5.5). Catalysed by carbamoyl-phosphate synthase large subunit: carB (U5C87_13450); carbamoyl-phosphate synthase small subunit: carA (U5C87_13445).
2) Carbamoyl phosphate => N-Carbamoyl-L-aspartate. Carbamoyl phosphate + L-Aspartate <=> Orthophosphate + N-Carbamoyl-L-aspartate (R01397, EC 2.1.3.2). Catalysed by aspartate carbamoyltransferase catalytic subunit: U5C87_13435.
3) N-Carbamoyl-L-aspartate <=> (S)-Dihydroorotate. (S)-Dihydroorotate + H2O <=> N-Carbamoyl-L-aspartate (R01993, EC 3.5.2.3). Catalysed by dihydroorotase: U5C87_13440.
4) (S)-Dihydroorotate <=> Orotate. (S)-Dihydroorotate + NAD+ <=> Orotate + H+ + NADH (R01869, EC 1.3.1.14). Catalysed by dihydroorotate dehydrogenase electron transfer subunit: U5C87_13455; dihydroorotate dehydrogenase (NAD+) catalytic subunit: U5C87_13460.
5) Orotate + 5-Phospho-alpha-D-ribose 1-diphosphate <=> Orotidine 5'-phosphate. Orotidine 5'-phosphate + Diphosphate <=> Orotate + 5-Phospho-alpha-D-ribose 1-diphosphate (R01870, EC 2.4.2.10). Catalysed by orotate phosphoribosyltransferase: pyrE (U5C87_01255), U5C87_06350.
6) Orotidine 5'-phosphate => UMP. Orotidine 5'-phosphate <=> UMP + CO2 (R00965, EC 4.1.1.23). Catalysed by orotidine-5'-phosphate decarboxylase: pyrF (U5C87_13465).

## Pyrimidine deoxyribonucleotide biosynthesis, UDP => dTTP (module M00938, partly present)
1) UDP => dUDP. dUDP + Thioredoxin disulfide + H2O <=> Thioredoxin + UDP (R02018, EC 1.17.4.1). Catalysed by ribonucleoside-diphosphate reductase alpha chain: U5C87_12555.
2) dUDP <=> dUTP. ATP + dUDP <=> ADP + dUTP (R02331, EC 2.7.4.6). Catalysed by nucleoside-diphosphate kinase: ndk.
3) dUTP => dUMP. dUTP + H2O <=> dUMP + Diphosphate (R02100, EC 3.6.1.23). Catalysed by dUTP diphosphatase: dut (U5C87_16335).
4) dUMP => dTMP. dUMP + 5,10-Methylenetetrahydrofolate <=> Dihydrofolate + dTMP (R02101, EC 2.1.1.45). Catalysed by thymidylate synthase: U5C87_18425.
5) dTMP => dTDP. ATP + dTMP <=> ADP + dTDP (R02094, EC 2.7.4.9). Catalysed by dTMP kinase: tmk (U5C87_08585).
6) dTDP <=> dTTP. ATP + dTDP <=> ADP + dTTP (R02093, EC 2.7.4.6). Catalysed by nucleoside-diphosphate kinase: ndk.

## Deoxyribonucleotide biosynthesis, ADP/GDP/CDP/UDP => dATP/dGTP/dCTP/dUTP (module M00053, partly present)
1) ADP => dADP. dADP + Thioredoxin disulfide + H2O <=> Thioredoxin + ADP (R02017, EC 1.17.4.1). Catalysed by ribonucleoside-diphosphate reductase alpha chain: U5C87_12555.
2) dADP => dATP. ATP + dADP <=> ADP + dATP (R01137, EC 2.7.4.6). Catalysed by nucleoside-diphosphate kinase: ndk.
3) New starting compound: GDP => dGDP. dGDP + Thioredoxin disulfide + H2O <=> GDP + Thioredoxin (R02019, EC 1.17.4.1). Catalysed by ribonucleoside-diphosphate reductase alpha chain: U5C87_12555.
4) dGDP => dGTP. ATP + dGDP <=> ADP + dGTP (R01857, EC 2.7.4.6). Catalysed by nucleoside-diphosphate kinase: ndk.
5) New starting compound: CDP => dCDP. dCDP + Thioredoxin disulfide + H2O <=> Thioredoxin + CDP (R02024, EC 1.17.4.1). Catalysed by ribonucleoside-diphosphate reductase alpha chain: U5C87_12555.
6) dCDP <=> dCTP. ATP + dCDP <=> ADP + dCTP (R02326, EC 2.7.4.6). Catalysed by nucleoside-diphosphate kinase: ndk.
7) New starting compound: UDP => dUDP. Reaction R02018 (U5C87_12555), as in step 1 of module M00938.
8) dUDP <=> dUTP. Reaction R02331 (ndk), as in step 2 of module M00938.

## Further reactions
- 3-Ureidopropionate => beta-Alanine. 3-Ureidopropionate + H2O <=> beta-Alanine + CO2 + Ammonia (R00905, EC 3.5.1.6). Catalysed by beta-ureidopropionase / N-carbamoyl-L-amino-acid hydrolase: U5C87_01600.
- (R)-3-Ureidoisobutyrate => (R)-3-Amino-2-methylpropanoate. (R)-3-Ureidoisobutyrate + H2O <=> (R)-3-Amino-2-methylpropanoate + CO2 + Ammonia (R04666, EC 3.5.1.6). Catalysed by beta-ureidopropionase / N-carbamoyl-L-amino-acid hydrolase: U5C87_01600.
- Uracil => UMP. UMP + Diphosphate <=> Uracil + 5-Phospho-alpha-D-ribose 1-diphosphate (R00966, EC 2.4.2.9). Catalysed by uracil phosphoribosyltransferase: upp (U5C87_07535); pyrimidine operon attenuation protein / uracil phosphoribosyltransferase: pyrR (U5C87_13430).
- UMP => Uridine. UMP + H2O <=> Uridine + Orthophosphate (R00963, EC 3.1.3.5). Catalysed by 5'-nucleotidase: U5C87_00360; 5'-nucleotidase: U5C87_03005.
- Barbiturate <=> 3-Oxo-3-ureidopropanoate. Barbiturate + H2O <=> 3-Oxo-3-ureidopropanoate (R02139, EC 3.5.2.1). Catalysed by barbiturase: U5C87_10645.
- Uracil <=> Pseudouridine 5'-phosphate. Uracil + D-Ribose 5-phosphate <=> Pseudouridine 5'-phosphate + H2O (R01055, EC 4.2.1.70). Catalysed by pseudouridylate synthase: U5C87_11140.
- 5-Methylbarbiturate <=> 3-Oxo-3-ureidoisobutyrate. 5-Methylbarbiturate + H2O <=> 3-Oxo-3-ureidoisobutyrate (R10777, EC 3.5.2.1). Catalysed by barbiturase: U5C87_10645.
- dUMP => dUDP. ATP + dUMP <=> ADP + dUDP (R02098, EC 2.7.4.9). Catalysed by dTMP kinase: tmk.
- dUMP => Deoxyuridine. dUMP + H2O <=> Deoxyuridine + Orthophosphate (R02102, EC 3.1.3.5). Catalysed by 5'-nucleotidase: U5C87_00360; 5'-nucleotidase: U5C87_03005.
- Deoxyuridine => dUMP. ATP + Deoxyuridine <=> ADP + dUMP (R02099, EC 2.7.1.21). Catalysed by thymidine kinase: U5C87_05950, U5C87_16370.
- Deoxyuridine <=> Uracil. Deoxyuridine + Orthophosphate <=> Uracil + 2-Deoxy-D-ribose 1-phosphate (R02484, EC 2.4.2.4). Catalysed by thymidine phosphorylase: U5C87_11180.
- dTMP => Thymidine. dTMP + H2O <=> Thymidine + Orthophosphate (R01569, EC 3.1.3.5). Catalysed by 5'-nucleotidase: U5C87_00360; 5'-nucleotidase: U5C87_03005.
- Thymidine => dTMP. ATP + Thymidine <=> ADP + dTMP (R01567, EC 2.7.1.21). Catalysed by thymidine kinase: U5C87_05950, U5C87_16370.
- Thymidine <=> Thymine + 2-Deoxy-D-ribose 1-phosphate. Thymidine + Orthophosphate <=> Thymine + 2-Deoxy-D-ribose 1-phosphate (R01570, EC 2.4.2.4). Catalysed by thymidine phosphorylase: U5C87_11180.
- dTTP => dTMP. dTTP + H2O <=> dTMP + Diphosphate (R11323, EC 3.6.1.-). Catalysed by nucleoside triphosphate pyrophosphatase: U5C87_11320.
- UTP => UMP. UTP + H2O <=> UMP + Diphosphate (R00662, EC 3.6.1.-). Catalysed by nucleoside triphosphate pyrophosphatase: U5C87_11320.
- UTP => 3',5'-Cyclic UMP. UTP <=> 3',5'-Cyclic UMP + Diphosphate (R12998, EC 4.6.1.26). Catalysed by uridylate cyclase: U5C87_07765.
- CTP => CMP. CTP + H2O <=> CMP + Diphosphate (R00515, EC 3.6.1.-). Catalysed by nucleoside triphosphate pyrophosphatase: U5C87_11320.
- CMP => Cytidine. CMP + H2O <=> Cytidine + Orthophosphate (R00511, EC 3.1.3.5). Catalysed by 5'-nucleotidase: U5C87_00360; 5'-nucleotidase: U5C87_03005.
- CMP <=> CDP. ATP + CMP <=> ADP + CDP (R00512, EC 2.7.4.25). Catalysed by CMP/dCMP kinase: cmk (U5C87_14980).
- dCMP => Deoxycytidine. dCMP + H2O <=> Deoxycytidine + Orthophosphate (R01664, EC 3.1.3.5). Catalysed by 5'-nucleotidase: U5C87_00360; 5'-nucleotidase: U5C87_03005.
- dCMP <=> dCDP. ATP + dCMP <=> ADP + dCDP (R01665, EC 2.7.4.25). Catalysed by CMP/dCMP kinase: cmk.
- 2'-Deoxy-5-hydroxymethylcytidine-5'-diphosphate => 2'-Deoxy-5-hydroxymethylcytidine-5'-triphosphate. 2'-Deoxy-5-hydroxymethylcytidine-5'-diphosphate + ATP <=> 2'-Deoxy-5-hydroxymethylcytidine-5'-triphosphate + ADP (R00139, EC 2.7.4.6). Catalysed by nucleoside-diphosphate kinase: ndk.
- dCTP => dUTP. dCTP + H2O <=> dUTP + Ammonia (R02325, EC 3.5.4.13). Catalysed by dCTP deaminase: dcd (U5C87_07290).
- 2',3'-Cyclic UMP => 3'-UMP. 2',3'-Cyclic UMP + H2O <=> 3'-UMP (R03538, EC 3.1.4.16). Catalysed by 2',3'-cyclic-nucleotide 2'-phosphodiesterase / 3'-nucleotidase: U5C87_11805.
- 3'-UMP => Uridine. 3'-UMP + H2O <=> Uridine + Orthophosphate (R01877, EC 3.1.3.6). Catalysed by 2',3'-cyclic-nucleotide 2'-phosphodiesterase / 3'-nucleotidase: U5C87_11805.
- 2',3'-Cyclic CMP => 3'-CMP. 2',3'-Cyclic CMP + H2O <=> 3'-CMP (R03929, EC 3.1.4.16). Catalysed by 2',3'-cyclic-nucleotide 2'-phosphodiesterase / 3'-nucleotidase: U5C87_11805.
- 3'-CMP => Cytidine. 3'-CMP + H2O <=> Cytidine + Orthophosphate (R02370, EC 3.1.3.6). Catalysed by 2',3'-cyclic-nucleotide 2'-phosphodiesterase / 3'-nucleotidase: U5C87_11805.

## Modules complete in this genome
- Pyrimidine ribonucleotide biosynthesis, UMP => UDP/UTP,CDP/CTP (M00052)
